# Rsph9
Organism: Rattus norvegicus (translated from human by orthology)
Identifier: A0A0G2KAI9

Regulation collected from pathway and interaction resources:
A6HC66 regulates transcription of Rsph9 [HTRIdb; PMID 19828020]